Organism: Serinicoccus chungangensis. Proteins placed by automatic annotation (unreviewed entries).

Sub-pathway: XMP from IMP
Step 1 of 1: IMP dehydrogenase (EC 1.1.1.205). Genes: guaB (AVL62_06655, A0A0W8IHD1)
  IMP + NAD(+) + H2O = XMP + NADH + H(+) [RHEA:11708]

Pathway: XMP biosynthesis via de novo pathway (purine metabolism) in Serinicoccus chungangensis.
